Organism: Marinobacter lipolyticus SM19. Proteins placed by automatic annotation (unreviewed entries).

Sub-pathway: sn-glycerol 3-phosphate from glycerol
Step 1 of 1: glycerol kinase (EC 2.7.1.30). Genes: glpK (MARLIPOL_13624, R8AYT3)
  glycerol + ATP = sn-glycerol 3-phosphate + ADP + H(+) [RHEA:21644]

Pathway: glycerol degradation via glycerol kinase pathway (polyol metabolism) in Marinobacter lipolyticus SM19.
